# Vitamin B6 metabolism - Hymenobacter sedentarius
KEGG pathway hyg00750
Organism: Hymenobacter sedentarius (Prokaryotes > Bacteria > Bacteroidota > Hymenobacter)
Derived from the reference map by orthology, which does not show that the pathway is active here.
Class: Metabolism > Metabolism of cofactors and vitamins

Reactions:
2-Oxo-3-hydroxy-4-phosphobutanoate <=> O-Phospho-4-hydroxy-L-threonine. O-Phospho-4-hydroxy-L-threonine + 2-Oxoglutarate <=> 2-Oxo-3-hydroxy-4-phosphobutanoate + L-Glutamate (R05085, EC 2.6.1.52). Catalysed by phosphoserine aminotransferase: AUC43_13330.
3-Amino-2-oxopropyl phosphate => Pyridoxine phosphate. 3-Amino-2-oxopropyl phosphate + 1-Deoxy-D-xylulose 5-phosphate <=> Pyridoxine phosphate + Orthophosphate + 2 H2O (R05838, EC 2.6.99.2). Catalysed by pyridoxine 5-phosphate synthase: AUC43_02350.
Pyridoxine phosphate => Pyridoxal phosphate. Pyridoxine phosphate + Oxygen <=> Hydrogen peroxide + Pyridoxal phosphate (R00278, EC 1.4.3.5). Catalysed by pyridoxamine 5'-phosphate oxidase: AUC43_14435.
O-Phospho-4-hydroxy-L-threonine => 4-Hydroxy-L-threonine. O-Phospho-4-hydroxy-L-threonine + H2O <=> 4-Hydroxy-L-threonine + Orthophosphate (R05086, EC 4.2.3.1). Catalysed by threonine synthase: AUC43_00400, AUC43_03415.
Pyridoxine <=> Pyridoxal. Pyridoxine + NADP+ <=> Pyridoxal + NADPH + H+ (R01708, EC 1.1.1.65). Catalysed by pyridoxine 4-dehydrogenase: AUC43_05450, AUC43_13905.
Pyridoxine <=> Pyridoxal. Pyridoxine + Oxygen <=> Pyridoxal + Hydrogen peroxide (R01711, EC 1.4.3.5). Catalysed by pyridoxamine 5'-phosphate oxidase: AUC43_14435.
Pyridoxamine phosphate => Pyridoxal phosphate. Pyridoxamine phosphate + H2O + Oxygen <=> Pyridoxal phosphate + Ammonia + Hydrogen peroxide (R00277, EC 1.4.3.5). Catalysed by pyridoxamine 5'-phosphate oxidase: AUC43_14435.
Pyridoxamine <=> Pyridoxal. Pyridoxamine + H2O + Oxygen <=> Pyridoxal + Ammonia + Hydrogen peroxide (R01710, EC 1.4.3.5). Catalysed by pyridoxamine 5'-phosphate oxidase: AUC43_14435.
